Organism: Anthoceros agrestis
Source: MapMan bin assignment (PLAZA 5.0)

Glutathione S-conjugate transporter (2):
AagrBONN_evm.TU.Sc2ySwM_117.3044, AagrBONN_evm.TU.Sc2ySwM_228.2677

MapMan bin: External stimuli response > toxic compounds > arsenic > vacuolar sequestration
Identifier: 26.7.2.4
Parent bin: External stimuli response > toxic compounds > arsenic
Child terms with annotated genes: External stimuli response > toxic compounds > arsenic > vacuolar sequestration > glutathione S-conjugate transporter (2)
